Pyridoxine 5'-phosphate biosynthesis in Devosia soli

Class: Cofactor biosynthesis. Proteins placed by automatic annotation (unreviewed entries).

Sub-pathway: pyridoxine 5'-phosphate from D-erythrose 4-phosphate
Step 4 of 5: 4-hydroxythreonine-4-phosphate dehydrogenase (EC 1.1.1.262). Genes: pdxA (GGR20_000494, A0A7W6NAP3)
  4-(phosphooxy)-L-threonine + NAD(+) = 3-amino-2-oxopropyl phosphate + CO2 + NADH [RHEA:32275]
Step 5 of 5: pyridoxine 5'-phosphate synthase (EC 2.6.99.2). Genes: pdxJ (GGR20_001210, A0A7W6IL49)
  3-amino-2-oxopropyl phosphate + 1-deoxy-D-xylulose 5-phosphate = pyridoxine 5'-phosphate + phosphate + 2 H2O + H(+) [RHEA:15265]
